EMBL GEMs Azohydromonas lata NBRC 102462: Alanine and Aspartate Metabolism
Organism: Azohydromonas lata NBRC 102462
12 reactions and 19 genes.
The model file names no subsystems; reactions are grouped by the subsystem or pathway that their identifiers have in BiGG, VMH, KEGG or MetaCyc, so a group may be only a fragment of its pathway.

reaction | equation | compartment | EC | gene rule | PMID
ALAR: Alanine racemase | L-Alanine <=> D-Alanine | cytosol | 5.1.1.1 | WP_066336292.1 or WP_066337842.1 | -
DAAD: D-Amino acid dehydrogenase | D-Alanine + FAD + H2O => FADH2 + Ammonium + Pyruvate | cytosol | 1.4.99.1 | WP_066336297.1 or WP_066342336.1 | -
ALATA_L: L-alanine transaminase | 2-Oxoglutarate + L-Alanine <=> L-Glutamate + Pyruvate | cytosol | 2.6.1.2 | WP_066336638.1 or WP_066340080.1 or WP_066342185.1 | -
ASPTA: Aspartate transaminase | 2-Oxoglutarate + L-Aspartate <=> L-Glutamate + Oxaloacetate | cytosol | 2.6.1.1 | WP_066333499.1 or WP_066335412.1 or WP_066338181.1 or WP_066340080.1 or WP_066340658.1 or WP_066342185.1 | -
ASPTA6: E L-alanine-alpha-keto acid aminotransferase | L-Alanine + Oxaloacetate <=> L-Aspartate + Pyruvate | cytosol | 2.6.1.12 | WP_066336608.1 | -
ASNS1: Asparagine synthase (glutamine-hydrolysing) | L-Aspartate + ATP + L-Glutamine + H2O => AMP + L-Asparagine + L-Glutamate + H+ + Diphosphate | cytosol | 6.3.5.4 | WP_066339587.1 or WP_066341995.1 | -
ASNN: L-asparaginase | L-Asparagine + H2O => L-Aspartate + Ammonium | cytosol | 3.5.1.38 | WP_066334245.1 | -
ASNS2: Asparagine synthetase | L-Aspartate + ATP + Ammonium => AMP + L-Asparagine + H+ + Diphosphate | cytosol | 6.3.1.1 | WP_066334245.1 | -
ASPO1: L-aspartate oxidase | L-Aspartate + H2O + O2 => Hydrogen peroxide + Ammonium + Oxaloacetate | cytosol | 1.4.3.2 | WP_066335284.1 or WP_066336214.1 | -
ASPT: L-aspartase | L-Aspartate => Fumarate + Ammonium | cytosol | 4.3.1.1 | WP_066342911.1 | -
ASADi: Aspartate semialdehyde dehydrogenase  irreversible | 4-Phospho-L-aspartate + H+ + NADPH => L-Aspartate 4-semialdehyde + NADP+ + Phosphate | cytosol | 1.2.1.11 | WP_066336705.1 | -
ASNNpp: L-asparaginase | L-Asparagine + H2O => L-Aspartate + Ammonium | periplasm | 3.5.1.38 | WP_066334245.1 | -